Ascorbate and aldarate metabolism - Epargyreus clarus
KEGG pathway eclr00053
Organism: Epargyreus clarus (Eukaryotes > Animals > Insects > Lepidoptera)
Genes are placed on KEGG's reference pathway by orthology. The organism may not use every step.
Only part of this genome's gene assignments is listed here.
Class: Metabolism > Carbohydrate metabolism

Ascorbate biosynthesis, animals, glucose-1P => ascorbate (module M00129, partly present):
Step 1: D-Glucose 1-phosphate => UDP-glucose. UTP + D-Glucose 1-phosphate <=> Diphosphate + UDP-glucose (R00289, EC 2.7.7.9). Catalysed by UTP--glucose-1-phosphate uridylyltransferase: UGP (140745261).
Step 2: UDP-glucose => UDP-glucuronate. UDP-glucose + H2O + 2 NAD+ <=> UDP-glucuronate + 2 NADH + 2 H+ (R00286, EC 1.1.1.22). Catalysed by UDPglucose 6-dehydrogenase: sgl (140751303).
Step 3: UDP-glucuronate <=> beta-D-Glucuronoside. UDP-glucuronate + ROH <=> UDP + beta-D-Glucuronoside (R01383, EC 2.4.1.17). Catalysed by glucuronosyltransferase: Ugt2 (140742792), UGT47A1 (140742862), 140743922, UGT44A1 (140743954), 140745336, 140745733, UGT46A2 (140749861), UGT41A1 (140751309), 140753560, 140754965, 140754967, 140754969, 140754972, 140754992, 140754995, 140754996, 140755027, 140755029, 140755030, 140755134, 140755371, 140757131, 140757132.
Step 4: beta-D-Glucuronoside => D-Glucuronate. H2O + beta-D-Glucuronoside <=> D-Glucuronate + Alcohol (R01478, EC 3.2.1.31). Catalysed by beta-glucuronidase: 140757515.
Step 5: D-Glucuronate <=> L-Gulonate. L-Gulonate + NADP+ <=> D-Glucuronate + NADPH + H+ (R01481, EC 1.1.1.2). Catalysed by alcohol dehydrogenase (NADP+): 140742860.
Step 6: L-Gulonate <=> L-Gulono-1,4-lactone. Reaction R02933.
Step 7: L-Gulono-1,4-lactone => Ascorbate. Reaction R03184 then R00647 or R10053.

Further reactions:
* UDP-glucuronate => D-Glucuronate. UDP-glucuronate + H2O <=> UDP + D-Glucuronate (R08615, EC 2.4.1.17). Catalysed by glucuronosyltransferase: Ugt2, UGT47A1, 140743922, UGT44A1, 140745336, 140745733, UGT46A2, UGT41A1, 140753560, 140754965, 140754967, 140754969, 140754972, 140754992, 140754995, 140754996, 140755027, 140755029, 140755030, 140755134, 140755371, 140757131, 140757132.
* D-Glucuronolactone <=> D-Glucarate. D-Glucuronolactone + NAD+ + 2 H2O <=> D-Glucarate + NADH + H+ (R02957, EC 1.2.1.3). Catalysed by aldehyde dehydrogenase family 7 member A1: Aldh7A1 (140752996).
